Organism: Candidatus Nitrosoglobus terrae TAO100, genome GCF_002356115.1 (Gammaproteobacteria); 7 of 8 orthologous groups of one pathway present.

- UbiE, Ubiquinone/menaquinone biosynthesis C-methylase UbiE/MenG (COG2226): TAO_RS00855 (WP_096526191.1, 310 aa), TAO_RS01695 (WP_096526328.1, 260 aa), TAO_RS01910 (WP_096526367.1, 247 aa), TAO_RS02465 (WP_096526461.1, 279 aa), TAO_RS03075 (WP_231910556.1, 286 aa), TAO_RS03260 (WP_096526600.1, 248 aa), TAO_RS07225 (WP_231910618.1, 255 aa), TAO_RS08450 (WP_096527489.1, 247 aa), TAO_RS10080 (WP_269459383.1, 90 aa), TAO_RS10085 (WP_269459384.1, 103 aa)
- CypX, Cytochrome P450 (COG2124; EC 1.14.14.46): TAO_RS00975 (WP_197702491.1, 400 aa), TAO_RS02525 (WP_096526470.1, 426 aa), TAO_RS02530 (WP_172419048.1, 418 aa)
- BioF, 7-keto-8-aminopelargonate synthetase (COG0156; EC 2.3.1.47): TAO_RS03065 (WP_096526567.1, 386 aa)
- BioA, Adenosylmethionine-8-amino-7-oxononanoate aminotransferase (COG0161; EC 2.6.1.62): TAO_RS08220 (WP_096527450.1, 449 aa)
- BioD, Dethiobiotin synthetase (COG0132; EC 6.3.3.3): TAO_RS03080 (WP_096526569.1, 227 aa)
- BioB, Biotin synthase (COG0502; EC 2.8.1.6): TAO_RS03060 (WP_096526566.1, 344 aa)
- BirA2, Biotin-protein ligase (COG0340; EC 6.3.4.15): TAO_RS04540 (WP_231910581.1, 272 aa)
Not found in this genome: BioW (COG1424)

Pathway or system: Biotin biosynthesis.
